# RNA polymerase - Candidatus Methanogranum gryphiswaldense
KEGG pathway meuz03020
Organism: Candidatus Methanogranum gryphiswaldense (Prokaryotes > Archaea > Thermoplasmatota > Methanogranum)
Genes are placed on KEGG's reference pathway by orthology. The organism may not use every step.
Class: Genetic Information Processing > Transcription

## Genes
  KRP56_00040: DNA-directed RNA polymerase subunit B [K13798; EC 2.7.7.6]
  KRP56_00035: DNA-directed RNA polymerase subunit A' [K03041; EC 2.7.7.6]
  rpoA2 (KRP56_00030): DNA-directed RNA polymerase subunit A'' [K03042; EC 2.7.7.6]
  KRP56_01885: DNA-directed RNA polymerase subunit D [K03047; EC 2.7.7.6]
  KRP56_06030: DNA-directed RNA polymerase subunit L [K03056; EC 2.7.7.6]
  KRP56_05880: DNA-directed RNA polymerase [K03049; EC 2.7.7.6]
  KRP56_07400: hypothetical protein [K03051; EC 2.7.7.6]
  KRP56_00045: DNA-directed RNA polymerase subunit H [K03053; EC 2.7.7.6]
  KRP56_00885: DNA-directed RNA polymerase subunit K [K03055; EC 2.7.7.6]
  KRP56_07165: DNA-directed RNA polymerase subunit N [K03058; EC 2.7.7.6]
  KRP56_01545: DNA-directed RNA polymerase subunit P [K03059; EC 2.7.7.6]
